Fnbp1
Organism: Mus musculus (translated from human by orthology)
Evidence: text mining, prediction, high-throughput screens or automatic expansion of pathway diagrams; not curated as such by hand
Identifier: Q80TY0
Protein name: Formin-binding protein 1

Text-mined or predicted regulation:
1. Insr (Insulin receptor) acts on Fnbp1 [NetworKIN; PMID 17570479]
2. Prkcb (Protein kinase C beta type) acts on Fnbp1 [NetworKIN; PMID 17570479]
3. Prkdc (DNA-dependent protein kinase catalytic subunit) acts on Fnbp1 [NetworKIN; PMID 17570479]
4. Rps6ka3 (Ribosomal protein S6 kinase alpha-3) acts on Fnbp1 [NetworKIN; PMID 17570479]
5. Src (Proto-oncogene tyrosine-protein kinase Src) acts on Fnbp1 [NetworKIN; PMID 17570479]
6. Runx1 regulates transcription of Fnbp1 [PAZAR, DoRothEA confidence D; PMID 20019798]
7. Transcription factors without a cited paper, each regulates transcription of Fnbp1: Atf2, Batf, Bcl11a, Bcl6, Bhlhe40, Crem, Ebf1, Etv6, Foxm1, Foxo1, Gtf2b, Irf4, Junb, Maf, Mef2a, Mef2c, Nfatc1, Nfic, Nfkb1, Nfkb2, Pax5, Rbpj, Rela, Relb, Runx3, Smad5, Spib, Tbx21, Tcf3, Tcf7, Terf1, Yy1, Znf207, Znf318 [ReMap, DoRothEA confidence D]; Brca1, Cebpb, Ep300, Jun, Jund, Max, Myc, Rad21, Rfx5, Smarcc1, Smc3 [ENCODE-distal]; Cebpa, E2f1, Egr1, Ets1, Foxa1, Gata2, Gata3, Tal1, Znf263 [PAZAR, DoRothEA confidence D]; Ctcf, Fos, Tfap2c [ENCODE-distal, PAZAR, DoRothEA confidence D]; Foxp1, Kmt2a, Stat5a [ARACNe-GTEx, ReMap, DoRothEA confidence C]; Hnf4a [JASPAR, PAZAR, DoRothEA confidence C]; Mitf [ARACNe-GTEx, PAZAR, DoRothEA confidence D]; Prdm1 [ENCODE-distal, ReMap, DoRothEA confidence D]; Spi1 [JASPAR, PAZAR, ReMap, DoRothEA confidence B]; Stat1 [PAZAR, ReMap, DoRothEA confidence B]